MapMan bin: Multi-process regulation > Programmed Cell Death (PCD) system > vacuole-mediated cell death
Species: Olea europaea
Database: MapMan bin assignment (PLAZA 5.0)
Identifier: 27.2.4
Parent bin: Multi-process regulation > Programmed Cell Death (PCD) system
Child terms with annotated genes: Multi-process regulation > Programmed Cell Death (PCD) system > vacuole-mediated cell death > cysteine proteinase (VPE) (4); Multi-process regulation > Programmed Cell Death (PCD) system > vacuole-mediated cell death > metacaspase-like regulator (MCP1) (7); Multi-process regulation > Programmed Cell Death (PCD) system > vacuole-mediated cell death > metacaspase-like regulator (MCP2) (2); Multi-process regulation > Programmed Cell Death (PCD) system > vacuole-mediated cell death > cysteine protease (XCP) (2)

Multi-process regulation > Programmed Cell Death (PCD) system > vacuole-mediated cell death > cysteine proteinase (VPE) (4):
Oeu004625.1, Oeu011783.1, Oeu036351.1, Oeu057696.1

Multi-process regulation > Programmed Cell Death (PCD) system > vacuole-mediated cell death > metacaspase-like regulator (MCP1) (7):
Oeu007969.2, Oeu008096.1, Oeu032115.1, Oeu036917.1, Oeu044169.2, Oeu047354.1, Oeu055151.1

Multi-process regulation > Programmed Cell Death (PCD) system > vacuole-mediated cell death > metacaspase-like regulator (MCP2) (2):
Oeu025994.1 Oeu042832.1

Multi-process regulation > Programmed Cell Death (PCD) system > vacuole-mediated cell death > cysteine protease (XCP) (2):
Oeu019577.1, Oeu019900.1
